Methylerythritol phosphate pathway

Organism: Arabidopsis lyrata
Source: Plant Reactome R-ALY-1119464; GO: isopentenyl diphosphate biosynthetic process, methylerythritol phosphate pathway (GO:0019288)

Inferred computationally, by protein orthology, from the curated rice pathway; names of forms and residue numbers follow that pathway's proteins.

Part of: Cofactor biosyntheses

Steps, following the curated links (steps without a link are placed after those that make their inputs):

(1) 1-deoxy-D-xylulose-5-phosphate synthase
Equation: GA3P + PYR → 1-deoxy-D-xylulose 5-phosphate + CO2
Location: plastid stroma
Enzyme or catalyst: 1-deoxy-D-xylulose-5-phosphate synthase, 1-deoxy-D-xylulose-5-phosphate synthase activity (EC 2.2.1.7)
Where:
  GA3P = D-glyceraldehyde 3-phosphate(2-)
  PYR = pyruvate
  1-deoxy-D-xylulose-5-phosphate synthase = any of Homologues of transketolase (LOC_OS05G33840.1), DXPS3
  Homologues of transketolase (LOC_OS05G33840.1) = any of fgenesh2_kg.3__2369__AT3G21500.2, LOC9304269

(2) 2-C-methyl-D-erythritol-4-phosphate+NADP+->1-deoxy-D-xylulose 5-phosphate+NADPH
Equation: 1-deoxy-D-xylulose 5-phosphate + NADPH → 2-C-methyl-D-erythritol-4-phosphate + NADP+
Location: plastid stroma
Enzyme or catalyst: LOC9300894, 1-deoxy-D-xylulose-5-phosphate reductoisomerase activity (EC 1.1.1.267)
Where:
  2-C-methyl-D-erythritol-4-phosphate = 2-C-methyl-D-erythritol 4-(dihydrogen phosphate)
Follows, from another pathway: 1-deoxy-D-xylulose-5-phosphate synthase (in Pyridoxal 5'-phosphate biosynthesis)
Followed by: step 3

(3) 2-C-methyl-D-erythritol 4-phosphate cytidylyltransferase
Equation: 2-C-methyl-D-erythritol-4-phosphate + CTP → 4-(cytidine 5'-diphospho)-2-C-methyl-D-erythritol + PPi
Location: plastid stroma
Enzyme or catalyst: LOC9311200, 2-C-methyl-D-erythritol 4-phosphate cytidylyltransferase activity (EC 2.7.7.60)
Where:
  4-(cytidine 5'-diphospho)-2-C-methyl-D-erythritol = 4-CDP-2-C-methyl-D-erythritol
Followed by: step 4

(4) 4-(cytidine 5'-diphospho)-2-C-methyl-D-erythritol kinase
Equation: 4-(cytidine 5'-diphospho)-2-C-methyl-D-erythritol + ATP → 2-phospho-4-(cytidine 5'-diphospho)-2-C-methyl-D-erythritol + ADP
Location: plastid stroma
Enzyme or catalyst: LOC9315087, 4-(cytidine 5'-diphospho)-2-C-methyl-D-erythritol kinase activity (EC 2.7.1.148)
Where:
  2-phospho-4-(cytidine 5'-diphospho)-2-C-methyl-D-erythritol = 4-CDP-2-C-methyl-D-erythritol 2-phosphate
Followed by: step 5

(5) 2-C-methyl-D-erythritol 2,4-cyclodiphosphate synthase
Equation: 2-phospho-4-(cytidine 5'-diphospho)-2-C-methyl-D-erythritol → 2-C-methyl-D-erythritol-2,4-cyclodiphosphate + cytidine 5'-monophosphate
Location: plastid stroma
Enzyme or catalyst: 2-C-methyl-D-erythritol 2,4-cyclodiphosphate synthase., 2-C-methyl-D-erythritol 2,4-cyclodiphosphate synthase activity (EC 4.6.1.12)
Where:
  2-C-methyl-D-erythritol-2,4-cyclodiphosphate = 2-C-methyl-D-erythritol 2,4-cyclic diphosphate
  2-C-methyl-D-erythritol 2,4-cyclodiphosphate synthase. = any of LOC9322439, Homologues of eukaryotic aspartyl protease domain containing protein (LOC_OS07G40260.1)
  Homologues of eukaryotic aspartyl protease domain containing protein (LOC_OS07G40260.1) = any of Al_scaffold_0008_709, LOC9313793, scaffold_503269.1
Followed by: step 6

(6) 1-hydroxy-2-methyl-2-(E)-butenyl 4-diphosphate+H2O+a protein disulfide->2-C-methyl-D-erythritol-2,4-cyclodiphosphate+a protein dithiol
Equation: 2-C-methyl-D-erythritol-2,4-cyclodiphosphate + a protein dithiol → 1-hydroxy-2-methyl-2-(E)-butenyl 4-diphosphate + a protein disulfide + H2O
Location: plastid stroma
Enzyme or catalyst: LOC9300770, oxidoreductase activity, acting on CH or CH2 groups, disulfide as acceptor (EC 1.17.4)
Where:
  a protein dithiol = protein dithiol
  1-hydroxy-2-methyl-2-(E)-butenyl 4-diphosphate = (2E)-4-hydroxy-3-methylbut-2-en-1-yl diphosphate
  a protein disulfide = protein disulfide

(7) 1-hydroxy-2-methyl-2-(E)-butenyl 4-diphosphate+NAD(P)H+H+->delta3-isopentenyl-PP+NAD(P)++H2O
Equation: 1-hydroxy-2-methyl-2-(E)-butenyl 4-diphosphate + NAD(P)H + H+ → IPPP + H2O + NAD(P)+
Location: plastid stroma
Enzyme or catalyst: LOC9305225, 4-hydroxy-3-methylbut-2-enyl diphosphate reductase activity (EC 1.17.7.4)
Where:
  NAD(P)H = any of NADH, NADPH
  IPPP = isopentenyl diphosphate(3-)
  NAD(P)+ = any of NAD+, NADP+
Followed by: step 8
Leads on, in another pathway, to: isopentenyl-diphosphate delta-isomerase (in Mevalonate pathway)

(8) Isopentenyl-diphosphate delta-isomerase
Equation: IPPP → DMAPP
Location: plastid stroma
Where:
  DMAPP = prenyl diphosphate
Follows, from another pathway: diphosphomevalonate decarboxylase (in Mevalonate pathway)

(9) 1-hydroxy-2-methyl-2-(E)-butenyl 4-diphosphate+NAD(P)H+H+->dimethylallyl-PP+NAD(P)++H2O
Equation: 1-hydroxy-2-methyl-2-(E)-butenyl 4-diphosphate + NAD(P)H + H+ → DMAPP + NAD(P)+ + H2O
Location: plastid stroma
Enzyme or catalyst: LOC9305225, 4-hydroxy-3-methylbut-2-enyl diphosphate reductase activity (EC 1.17.7.4)

Participating genes (12): Al_scaffold_0008_709, DXPS3, LOC9300770, LOC9300894, LOC9304269, LOC9305225, LOC9311200, LOC9313793, LOC9315087, LOC9322439, fgenesh2_kg.3__2369__AT3G21500.2, scaffold_503269.1